# LOC_Os01g61080 targets

Organism: Oryza sativa Japonica Group
Source: PlantRegMap

Genes with the motif in their promoter (1091):
LOC_Os03g46380 LOC_Os06g39740 LOC_Os05g02120 LOC_Os07g08190 LOC_Os03g44560 LOC_Os11g07190 LOC_Os08g41250 LOC_Os05g50710 LOC_Os07g07780 LOC_Os06g50220 LOC_Os06g22960 LOC_Os02g04710 LOC_Os03g24450 LOC_Os07g03600 LOC_Os06g41870 LOC_Os06g36560 LOC_Os11g41590 LOC_Os11g29740 LOC_Os08g14070 LOC_Os01g07070 LOC_Os05g07140 LOC_Os09g36000 LOC_Os12g11680 LOC_Os11g07000 LOC_Os11g28530
LOC_Os10g13505 LOC_Os04g29760 LOC_Os06g42740 LOC_Os04g22670 LOC_Os10g32840 LOC_Os12g13010 LOC_Os05g44030 LOC_Os03g14400 LOC_Os06g49800 LOC_Os05g39050 LOC_Os06g27450 LOC_Os11g29550 LOC_Os12g09070 LOC_Os07g39210 LOC_Os10g34000 LOC_Os06g22440 LOC_Os01g62520 LOC_Os04g30420 LOC_Os02g38940 LOC_Os05g05500 LOC_Os12g31790 LOC_Os05g50720 LOC_Os01g73250 LOC_Os03g61980 LOC_Os08g17690
LOC_Os08g23740 LOC_Os12g32250 LOC_Os04g56130 LOC_Os09g12840 LOC_Os12g42090 LOC_Os12g44260 LOC_Os03g42910 LOC_Os05g14960 LOC_Os07g17400 LOC_Os03g40650 LOC_Os12g05280 LOC_Os09g21250 LOC_Os07g44200 LOC_Os05g16420 LOC_Os02g35440 LOC_Os12g13230 LOC_Os02g49070 LOC_Os07g01420 LOC_Os01g16540 LOC_Os11g27580 LOC_Os11g39260 LOC_Os02g01890 LOC_Os05g51470 LOC_Os05g23620 LOC_Os07g02330
LOC_Os02g37309 LOC_Os01g13470 LOC_Os12g41470 LOC_Os01g36820 LOC_Os04g41180 LOC_Os10g11012 LOC_Os05g08490 LOC_Os01g15240 LOC_Os06g11950 LOC_Os01g69190 LOC_Os02g11870 LOC_Os01g15580 LOC_Os10g41580 LOC_Os09g05050 LOC_Os05g47920 LOC_Os04g51070 LOC_Os08g27550 LOC_Os03g47960 LOC_Os08g04210 LOC_Os11g29090 LOC_Os04g30250 LOC_Os04g09604 LOC_Os09g35630 LOC_Os01g37020 LOC_Os06g24420
LOC_Os05g02140 LOC_Os03g53730 LOC_Os12g02340 LOC_Os07g07760 LOC_Os06g45630 LOC_Os01g09730 LOC_Os07g07715 LOC_Os06g20400 LOC_Os02g10940 LOC_Os11g07670 LOC_Os11g37120 LOC_Os08g25799 LOC_Os06g29540 LOC_Os06g34450 LOC_Os03g27340 LOC_Os02g35210 LOC_Os10g27274 LOC_Os09g10300 LOC_Os06g08110 LOC_Os03g22010 LOC_Os12g40419 LOC_Os06g47720 LOC_Os10g42900 LOC_Os03g14410 LOC_Os08g44460
LOC_Os07g45330 LOC_Os07g18240 LOC_Os03g24090 LOC_Os02g37210 LOC_Os05g14710 LOC_Os02g58080 LOC_Os05g19600 LOC_Os12g30480 LOC_Os06g07360 LOC_Os07g29570 LOC_Os01g73970 LOC_Os12g39880 LOC_Os03g14850 LOC_Os04g25990 LOC_Os05g35310 LOC_Os11g41230 LOC_Os06g04000 LOC_Os11g34340 LOC_Os09g15560 LOC_Os05g46340 LOC_Os06g08180 LOC_Os01g68960 LOC_Os08g06250 LOC_Os07g11060 LOC_Os03g58970
LOC_Os11g15300 LOC_Os03g01460 LOC_Os03g49310 LOC_Os10g21266 LOC_Os03g26930 LOC_Os06g32220 LOC_Os06g38660 LOC_Os12g04290 LOC_Os01g28882 LOC_Os07g11230 LOC_Os04g08290 LOC_Os10g09080 LOC_Os05g22680 LOC_Os01g70430 LOC_Os07g26600 LOC_Os02g26480 LOC_Os02g44132 LOC_Os07g10210 LOC_Os01g51754 LOC_Os11g01370 LOC_Os06g44310 LOC_Os05g20870 LOC_Os03g24520 LOC_Os06g31120 LOC_Os01g43550
LOC_Os03g48235 LOC_Os07g25870 LOC_Os01g64820 LOC_Os01g06130 LOC_Os12g28970 LOC_Os03g16950 LOC_Os08g01090 LOC_Os10g04580 LOC_Os01g59550 LOC_Os12g37600 LOC_Os12g44020 LOC_Os07g36750 LOC_Os09g10880 LOC_Os05g30760 LOC_Os04g29840 LOC_Os02g46080 LOC_Os01g49380 LOC_Os05g48140 LOC_Os08g16430 LOC_Os08g28490 LOC_Os11g17430 LOC_Os02g17170 LOC_Os06g31190 LOC_Os02g18030 LOC_Os01g22900
LOC_Os12g41090 LOC_Os08g29630 LOC_Os01g49370 LOC_Os09g15480 LOC_Os06g17490 LOC_Os09g33450 LOC_Os01g73514 LOC_Os08g03240 LOC_Os08g15296 LOC_Os04g11970 LOC_Os02g54000 LOC_Os08g08130 LOC_Os09g36010 LOC_Os01g20000 LOC_Os12g02130 LOC_Os01g21440 LOC_Os12g43150 LOC_Os02g14510 LOC_Os08g13050 LOC_Os10g38700 LOC_Os01g25065 LOC_Os12g29650 LOC_Os11g02600 LOC_Os01g70000 LOC_Os06g43410
ARD LOC_Os06g07540 LOC_Os06g08230 LOC_Os01g41430 LOC_Os01g03310 LOC_Os10g16890 LOC_Os03g63560 LOC_Os08g08330 LOC_Os05g50920 LOC_Os06g49210 LOC_Os02g02970 LOC_Os06g47570 LOC_Os04g44020 LOC_Os08g37730 LOC_Os04g29030 LOC_Os01g01740 LOC_Os01g25189 LOC_Os10g37630 LOC_Os07g16960 LOC_Os02g41920 LOC_Os12g39660 LOC_Os10g31790 LOC_Os01g15890 LOC_Os08g43000 LOC_Os02g12350
LOC_Os07g40224 LOC_Os02g38880 LOC_Os01g10230 LOC_Os03g10360 LOC_Os05g34550 LOC_Os05g23490 LOC_Os03g40260 LOC_Os07g03810 LOC_Os06g16640 LOC_Os06g43270 LOC_Os02g57580 LOC_Os09g34010 LOC_Os12g32790 LOC_Os03g11680 LOC_Os02g29730 LOC_Os11g43480 LOC_Os02g21170 LOC_Os05g12050 LOC_Os01g15010 LOC_Os01g52110 LOC_Os10g29120 LOC_Os08g14810 LOC_Os11g39254 LOC_Os01g70370 LOC_Os08g32870
LOC_Os01g31850 LOC_Os06g06570 LOC_Os02g15960 LOC_Os03g01870 LOC_Os11g13970 LOC_Os12g32880 LOC_Os05g02110 LOC_Os06g22060 LOC_Os04g28250 LOC_Os02g45040 LOC_Os08g30080 LOC_Os08g32660 LOC_Os01g61210 LOC_Os08g35010 LOC_Os02g56420 LOC_Os06g13050 LOC_Os01g27130 LOC_Os08g03320 LOC_Os11g19070 LOC_Os06g32320 LOC_Os07g37200 LOC_Os10g11506 LOC_Os05g01580 LOC_Os01g32310 LOC_Os07g05610
LOC_Os02g20620 LOC_Os03g61170 LOC_Os02g33500 LOC_Os07g02310 LOC_Os06g05880 LOC_Os02g15100 LOC_Os07g20300 LOC_Os03g47270 LOC_Os05g18940 LOC_Os04g31110 LOC_Os07g39140 LOC_Os04g23410 LOC_Os11g47944 LOC_Os04g56470 LOC_Os06g45310 LOC_Os04g16440 LOC_Os06g48740 LOC_Os06g45510 LOC_Os07g49370 LOC_Os10g21322 LOC_Os05g28404 LOC_Os04g58020 LOC_Os09g37180 LOC_Os12g07820 LOC_Os06g02480
LOC_Os09g25640 LOC_Os02g19660 LOC_Os01g03220 LOC_Os10g32860 LOC_Os02g36264 LOC_Os11g05030 LOC_Os07g46200 LOC_Os03g57270 LOC_Os12g29700 LOC_Os01g20950 LOC_Os12g27480 LOC_Os09g09260 LOC_Os09g23710 LOC_Os07g31884 LOC_Os01g05540 LOC_Os04g41260 LOC_Os11g03880 LOC_Os02g37160 LOC_Os10g35880 LOC_Os06g39870 LOC_Os08g24670 LOC_Os05g08660 LOC_Os03g11980 LOC_Os04g22340 LOC_Os06g11630
LOC_Os12g22860 LOC_Os04g27300 LOC_Os04g01260 LOC_Os03g19280 LOC_Os09g16995 LOC_Os06g04600 LOC_Os04g25360 LOC_Os08g18170 LOC_Os05g36050 LOC_Os01g09080 LOC_Os08g05340 LOC_Os09g14920 LOC_Os03g51556 CPK24 LOC_Os03g50860 LOC_Os07g04290 LOC_Os11g02190 LOC_Os12g13700 LOC_Os04g38720 LOC_Os03g11780 LOC_Os08g05700 LOC_Os07g33850 LOC_Os08g31840 LOC_Os11g39830 LOC_Os04g34984
LOC_Os04g44950 LOC_Os11g03210 LOC_Os10g04674 LOC_Os09g16740 LOC_Os04g30840 LOC_Os08g08750 LOC_Os02g17770 LOC_Os03g37878 LOC_Os01g18110 LOC_Os09g14900 LOC_Os04g01510 LOC_Os02g58100 LOC_Os07g26730 LOC_Os06g22360 LOC_Os11g34350 LOC_Os03g11890 LOC_Os09g25410 LOC_Os02g43530 LOC_Os04g03050 LOC_Os06g44360 LOC_Os11g05830 LOC_Os01g70170 LOC_Os07g39460 LOC_Os02g33705 LOC_Os10g42770
LOC_Os01g27230 LOC_Os02g12050 LOC_Os01g66280 LOC_Os12g44190 LOC_Os10g40590 LOC_Os09g25050 LOC_Os09g33970 LOC_Os04g10310 LOC_Os11g18450 LOC_Os07g27370 LOC_Os12g06180 LOC_Os05g31170 LOC_Os11g43950 LOC_Os11g43520 LOC_Os02g45344 LOC_Os04g18540 LOC_Os02g56290 LOC_Os11g24500 LOC_Os06g09090 LOC_Os07g03680 LOC_Os06g02790 LOC_Os04g54759 LOC_Os04g17520 LOC_Os07g25110 LOC_Os05g10750
LOC_Os02g18640 LOC_Os05g11070 LOC_Os12g32660 LOC_Os06g03000 LOC_Os05g31254 LOC_Os05g01890 LOC_Os02g36990 LOC_Os02g40270 LOC_Os12g40180 LOC_Os05g03410 LOC_Os07g37050 LOC_Os06g21320 LOC_Os01g50060 LOC_Os08g05590 LOC_Os09g09270 LOC_Os07g33150 LOC_Os06g34070 LOC_Os12g07830 LOC_Os10g01530 LOC_Os06g11030 LOC_Os06g08190 LOC_Os12g29000 LOC_Os01g74410 LOC_Os01g11700 LOC_Os02g50420
LOC_Os01g37530 LOC_Os11g44680 LOC_Os09g16720 LOC_Os12g31800 LOC_Os06g11910 LOC_Os05g23140 LOC_Os02g37470 LOC_Os11g01250 LOC_Os11g39750 LOC_Os10g38820 LOC_Os10g42870 LOC_Os04g52210 LOC_Os11g07950 LOC_Os08g03790 LOC_Os01g20730 LOC_Os03g38710 LOC_Os03g24590 LOC_Os12g37510 LOC_Os08g35980 LOC_Os03g62610 LOC_Os04g27070 LOC_Os09g15020 LOC_Os12g11410 LOC_Os03g61760 LOC_Os04g47906
LOC_Os05g35320 LOC_Os05g50700 LOC_Os01g65440 LOC_Os02g07930 LOC_Os06g44040 LOC_Os03g21160 LOC_Os11g46970 LOC_Os07g28640 LOC_Os12g07530 LOC_Os04g24220 LOC_Os04g31420 LOC_Os02g35920 LOC_Os03g59080 LOC_Os07g10220 LOC_Os09g19900 LOC_Os12g06440 LOC_Os02g57990 LOC_Os02g17320 LOC_Os04g56480 LOC_Os01g72280 LOC_Os09g17329 LOC_Os02g02000 LOC_Os08g28060 LOC_Os07g07440 LOC_Os08g26380
LOC_Os03g10900 LOC_Os04g45180 LOC_Os08g06130 LOC_Os01g71000 LOC_Os09g37110 LOC_Os01g27620 LOC_Os12g40300 LOC_Os03g09970 LOC_Os07g08860 LOC_Os04g22120 LOC_Os04g43120 LOC_Os03g20740 LOC_Os02g56050 LOC_Os04g17030 LOC_Os12g43990 LOC_Os01g24370 LOC_Os05g44990 LOC_Os10g24800 LOC_Os03g33012 LOC_Os08g10410 LOC_Os10g30090 LOC_Os03g56470 LOC_Os05g01880 LOC_Os03g57630 LOC_Os05g34780
LOC_Os10g01060 LOC_Os11g03660 LOC_Os03g12000 LOC_Os03g30200 LOC_Os05g29750 LOC_Os02g51460 LOC_Os12g07540 LOC_Os12g39330 LOC_Os05g49870 LOC_Os04g17980 LOC_Os02g17380 LOC_Os05g04584 LOC_Os06g33370 LOC_Os07g47340 LOC_Os08g06360 LOC_Os06g47220 LOC_Os11g24824 LOC_Os03g12720 LOC_Os11g29350 LOC_Os09g39160 LOC_Os07g23570 LOC_Os11g14520 LOC_Os09g11970 LOC_Os10g01100 LOC_Os02g13030
LOC_Os08g16820 LOC_Os04g30030 LOC_Os04g23600 LOC_Os05g30940 LOC_Os05g36300 LOC_Os01g73120 LOC_Os06g40780 LOC_Os01g62570 LOC_Os04g14304 LOC_Os07g15430 LOC_Os07g43120 LOC_Os01g56490 LOC_Os10g14194 LOC_Os01g60360 LOC_Os01g29280 LOC_Os03g07990 LOC_Os03g12290 LOC_Os03g54980 LOC_Os11g44480 LOC_Os09g16400 LOC_Os11g23930 LOC_Os06g34430 LOC_Os12g14670 LOC_Os07g17570 LOC_Os12g34890
LOC_Os12g10660 LOC_Os05g32330 LOC_Os08g07510 LOC_Os07g19190 LOC_Os01g14250 LOC_Os09g37040 LOC_Os03g22870 LOC_Os01g20940 LOC_Os02g06290 LOC_Os06g45950 LOC_Os06g27460 LOC_Os10g25040 ChrUn.fgenesh.gene.93 LOC_Os12g18950 LOC_Os06g38070 LOC_Os07g35160 LOC_Os11g44800 LOC_Os11g33410 LOC_Os07g38970 LOC_Os09g33810 LOC_Os06g47860 LOC_Os03g12100 LOC_Os06g35520 LOC_Os12g07220 LOC_Os06g06850
LOC_Os07g42430 LOC_Os12g17490 LOC_Os07g09020 LOC_Os03g01700 LOC_Os11g08550 LOC_Os03g10790 LOC_Os03g64060 LOC_Os05g31780 LOC_Os03g15180 LOC_Os01g24800 LOC_Os01g72760 LOC_Os03g05710 LOC_Os08g24380 LOC_Os06g19500 LOC_Os06g13280 LOC_Os05g43890 LOC_Os07g05540 LOC_Os05g48855 LOC_Os02g36810 LOC_Os12g43550 LOC_Os03g05620 LOC_Os11g36400 LOC_Os04g57550 LOC_Os03g60430 LOC_Os03g02610
LOC_Os12g16390 LOC_Os12g37770 LOC_Os07g31560 LOC_Os07g49120 LOC_Os12g42064 LOC_Os03g41400 LOC_Os05g06650 LOC_Os06g13460 LOC_Os04g14450 LOC_Os10g13510 LOC_Os11g11550 LOC_Os02g38490 LOC_Os08g13430 LOC_Os05g18210 LOC_Os08g39120 LOC_Os05g08010 LOC_Os06g25190 LOC_Os10g24020 LOC_Os01g72360 LOC_Os02g32690 LOC_Os03g05040 LOC_Os05g08780 LOC_Os12g03700 LOC_Os01g63810 LOC_Os08g16640
LOC_Os05g01090 LOC_Os04g32420 LOC_Os04g30660 LOC_Os04g52380 LOC_Os09g23560 LOC_Os02g04530 LOC_Os01g15530 LOC_Os10g07574 LOC_Os03g59040 LOC_Os12g28050 LOC_Os09g25560 LOC_Os08g33200 LOC_Os08g39170 LOC_Os02g17440 LOC_Os01g42140 LOC_Os07g40080 LOC_Os05g49640 LOC_Os03g05049 LOC_Os09g31100 LOC_Os03g32450 LOC_Os10g30690 LOC_Os06g21960 LOC_Os02g20740 LOC_Os04g31360 LOC_Os12g06810
LOC_Os04g22870 LOC_Os01g58080 LOC_Os01g59440 LOC_Os10g04740 LOC_Os03g48370 LOC_Os05g44960 LOC_Os07g06590 LOC_Os10g09310 LOC_Os05g03060 LOC_Os08g05830 LOC_Os12g08410 LOC_Os04g32320 LOC_Os02g46500 LOC_Os03g13250 LOC_Os08g28880 LOC_Os06g47580 LOC_Os01g03690 LOC_Os02g30140 LOC_Os05g20000 LOC_Os09g26880 LOC_Os12g01690 LOC_Os07g43980 LOC_Os03g37230 LOC_Os03g59590 LOC_Os08g09320
LOC_Os11g10940 LOC_Os05g04740 LOC_Os08g14980 LOC_Os03g43160 LOC_Os01g02760 LOC_Os11g07230 LOC_Os10g09650 LOC_Os08g41880 LOC_Os02g35680 LOC_Os02g11930 LOC_Os11g45820 LOC_Os05g31730 LOC_Os08g02850 LOC_Os08g02710 LOC_Os12g06150 LOC_Os02g19470 LOC_Os12g39630 LOC_Os05g04930 LOC_Os10g41230 LOC_Os12g34920 LOC_Os04g56300 LOC_Os10g39560 LOC_Os03g39980 LOC_Os06g16790 LOC_Os04g51792
LOC_Os10g38560 LOC_Os05g50690 LOC_Os09g03620 LOC_Os05g16450 LOC_Os11g44370 LOC_Os02g53430 LOC_Os05g50600 LOC_Os10g39770 LOC_Os06g04500 LOC_Os11g29980 LOC_Os02g20844 LOC_Os05g24200 LOC_Os06g44420 LOC_Os10g27340 LOC_Os01g07212 LOC_Os08g05480 LOC_Os04g23280 LOC_Os11g05240 LOC_Os04g28720 LOC_Os04g42540 LOC_Os09g09830 LOC_Os07g25040 LOC_Os08g06490 LOC_Os10g29110 LOC_Os03g47016
LOC_Os01g01925 LOC_Os12g04710 LOC_Os08g17520 LOC_Os12g14330 LOC_Os04g50196 LOC_Os04g53000 LOC_Os07g08210 LOC_Os05g43590 LOC_Os01g71400 LOC_Os03g27190 LOC_Os08g10350 LOC_Os05g07420 LOC_Os08g01140 LOC_Os09g25040 LOC_Os04g34720 LOC_Os04g46450 LOC_Os04g17600 LOC_Os07g15200 LOC_Os07g20180 LOC_Os06g08910 LOC_Os06g19010 LOC_Os11g32500 LOC_Os10g03490 LOC_Os11g38040 LOC_Os11g16420
LOC_Os10g18460 LOC_Os12g10570 LOC_Os10g42620 LOC_Os07g35140 LOC_Os02g57810 LOC_Os12g05151 LOC_Os03g53220 LOC_Os05g38590 LOC_Os02g39520 LOC_Os07g40810 LOC_Os11g30960 LOC_Os01g52250 LOC_Os12g09240 LOC_Os05g19930 LOC_Os11g29710 LOC_Os01g43720 LOC_Os01g02600 LOC_Os02g51180 LOC_Os11g38840 LOC_Os03g32050 LOC_Os03g24510 LOC_Os12g10510 LOC_Os06g15730 LOC_Os11g12050 LOC_Os07g05660
LOC_Os11g45940 LOC_Os04g57330 LOC_Os03g43500 LOC_Os02g53140 LOC_Os11g16280 LOC_Os10g40490 LOC_Os05g09490 LOC_Os10g01330 LOC_Os06g46330 LOC_Os12g06620 LOC_Os10g24910 LOC_Os03g02762 LOC_Os01g40530 LOC_Os10g41970 LOC_Os06g11150 LOC_Os05g33590 LOC_Os02g36520 LOC_Os11g15230 LOC_Os01g46820 LOC_Os09g15190 LOC_Os11g37110 LOC_Os03g01230 LOC_Os06g50530 LOC_Os05g12800 LOC_Os09g20700
LOC_Os05g06770 LOC_Os07g46780 LOC_Os06g33930 LOC_Os04g08310 LOC_Os07g30670 LOC_Os05g12280 LOC_Os11g04900 LOC_Os04g55850 LOC_Os03g29360 LOC_Os09g31260 LOC_Os07g34270 LOC_Os01g71770 LOC_Os03g60600 LOC_Os06g34850 LOC_Os11g39430 LOC_Os08g30140 LOC_Os04g03510 LOC_Os02g13650 LOC_Os01g25030 LOC_Os04g16848 LOC_Os04g29950 LOC_Os03g58420 LOC_Os02g36090 LOC_Os07g02120 LOC_Os05g45530
LOC_Os01g02590 LOC_Os08g09590 LOC_Os03g61310 LOC_Os03g35940 LOC_Os09g37650 LOC_Os12g16540 LOC_Os04g39270 LOC_Os10g31460 LOC_Os07g35500 LOC_Os06g05020 LOC_Os03g52130 LOC_Os07g44000 LOC_Os12g39320 LOC_Os03g59780 LOC_Os07g15210 LOC_Os04g41360 LOC_Os07g19410 LOC_Os03g63090 LOC_Os09g17490 LOC_Os01g53810 LOC_Os02g40160 LOC_Os08g17810 LOC_Os10g31360 LOC_Os01g23620 LOC_Os03g40300
LOC_Os10g03760 LOC_Os01g49760 LOC_Os03g10250 LOC_Os02g51930 LOC_Os03g58260 LOC_Os01g59750 LOC_Os12g06100 LOC_Os03g09920 LOC_Os01g14020 LOC_Os01g38000 LOC_Os06g30500 LOC_Os09g25960 LOC_Os02g30230 LOC_Os04g32840 LOC_Os01g72590 LOC_Os08g08710 LOC_Os08g31569 LOC_Os05g33750 LOC_Os01g38270 LOC_Os08g15050 LOC_Os06g44320 LOC_Os02g06370 LOC_Os03g53780 LOC_Os12g40490 LOC_Os07g06700
LOC_Os10g06610 LOC_Os02g37940 LOC_Os06g08300 LOC_Os02g57980 LOC_Os10g02644 LOC_Os10g33210 LOC_Os05g04150 LOC_Os05g41480 LOC_Os10g38930 LOC_Os06g50499 LOC_Os07g49330 LOC_Os01g08170 LOC_Os05g31650 LOC_Os10g36500 LOC_Os01g52330 LOC_Os02g06990 LOC_Os12g07790 LOC_Os02g53350 LOC_Os11g05880 LOC_Os04g46280 LOC_Os12g24730 ChrSy.fgenesh.gene.32 LOC_Os05g29790 LOC_Os06g34620 LOC_Os11g24170
LOC_Os09g02320 LOC_Os11g06600 LOC_Os01g57490 LOC_Os02g29300 LOC_Os02g29740 ChrSy.fgenesh.gene.47 LOC_Os08g40940 LOC_Os01g59940 LOC_Os06g23775 LOC_Os05g03590 LOC_Os01g57900 LOC_Os04g08660 LOC_Os09g33680 LOC_Os11g21790 LOC_Os11g45130 LOC_Os08g37480 LOC_Os03g39598 LOC_Os06g07350 LOC_Os03g08770 LOC_Os11g44440 LOC_Os02g04620 LOC_Os05g06710 LOC_Os02g13040 LOC_Os11g14390 LOC_Os07g04440
LOC_Os07g44800 LOC_Os01g02690 LOC_Os03g11990 LOC_Os06g30910 LOC_Os05g11610 LOC_Os07g17170 LOC_Os04g39000 LOC_Os04g09590 LOC_Os09g15389 LOC_Os12g32710 LOC_Os01g72960 LOC_Os11g18230 LOC_Os05g29950 LOC_Os12g16190 LOC_Os07g31190 LOC_Os08g32170 LOC_Os10g40740 LOC_Os08g01110 LOC_Os06g29220 LOC_Os03g40310 LOC_Os11g30770 LOC_Os10g42550 LOC_Os02g28074 LOC_Os03g53740 LOC_Os07g37270
LOC_Os07g02674 LOC_Os07g07160 LOC_Os03g27350 LOC_Os01g18330 LOC_Os03g45390 LOC_Os03g27460 LOC_Os10g06560 LOC_Os01g65080 LOC_Os04g25510 LOC_Os07g38610 LOC_Os05g08540 LOC_Os01g70840 LOC_Os02g05820 LOC_Os03g25470 LOC_Os11g40930 LOC_Os01g52120 LOC_Os11g41690 LOC_Os11g43410 LOC_Os07g44110 LOC_Os11g10180 LOC_Os12g30040 LOC_Os07g44840 LOC_Os01g67054 LOC_Os01g01160 LOC_Os07g35510
LOC_Os05g02010 LOC_Os10g39020 LOC_Os12g39230 LOC_Os04g44260 LOC_Os01g22590 LOC_Os04g21750 LOC_Os01g62170 LOC_Os11g44670 LOC_Os09g20024 LOC_Os07g41460 LOC_Os03g51890 LOC_Os02g37360 LOC_Os02g57760 LOC_Os01g67740 LOC_Os03g50130 LOC_Os10g25420 LOC_Os01g74540 LOC_Os06g30650 LOC_Os01g41220 LOC_Os01g59970 LOC_Os07g32129 LOC_Os07g35580 LOC_Os03g53000 LOC_Os04g01650 LOC_Os07g42820
LOC_Os01g03810 WRKY51 LOC_Os08g10070 LOC_Os11g05780 LOC_Os05g45900 LOC_Os01g68570 LOC_Os09g26190 LOC_Os02g15420 LOC_Os03g24170 LOC_Os02g45890 LOC_Os11g43990 LOC_Os12g31490 LOC_Os06g24840 LOC_Os07g08350 LOC_Os02g10780 LOC_Os05g33890 LOC_Os02g06970 LOC_Os12g05570 LOC_Os08g43440 LOC_Os12g38210 LOC_Os09g09230 LOC_Os11g44310 ChrSy.fgenesh.gene.25 LOC_Os03g29920 LOC_Os09g14580
ChrSy.fgenesh.gene.16 LOC_Os02g13710 LOC_Os12g07310 LOC_Os03g08630 LOC_Os08g08340 LOC_Os12g44060 LOC_Os08g10440 LOC_Os08g04100 LOC_Os03g22820 LOC_Os12g03420 LOC_Os12g07290 LOC_Os11g32020 LOC_Os12g14080 LOC_Os06g19250 LOC_Os06g06620 LOC_Os12g40970 LOC_Os06g27870 LOC_Os11g41875 LOC_Os04g52684 LOC_Os07g28940 LOC_Os06g39704 LOC_Os10g39190 LOC_Os05g08990 LOC_Os04g25520 LOC_Os11g31110
LOC_Os03g31410 LOC_Os11g45970 LOC_Os04g11910 LOC_Os10g41224 LOC_Os04g47810 LOC_Os01g01080 LOC_Os07g28960 LOC_Os08g08190 LOC_Os02g29200 LOC_Os02g34930 LOC_Os05g31970 LOC_Os10g34020 LOC_Os03g28400 LOC_Os02g02530 LOC_Os06g44170 LOC_Os09g31478
